MapMan bin: Lipid metabolism > lipid droplet-associated activities > associated factor (LDAP)
Species: Lactuca sativa
Database: MapMan bin assignment (PLAZA 5.0)
Identifier: 5.9.5
Parent bin: Lipid metabolism > lipid droplet-associated activities

Genes assigned to this bin (12):
- Lsat_1_v5_gn_0_32660
- Lsat_1_v5_gn_8_147461
- Lsat_1_v5_gn_8_147700
- Lsat_1_v5_gn_9_1021
- Lsat_1_v5_gn_9_87781
- Lsat_1_v5_gn_9_87820
- Lsat_1_v5_gn_9_87841
- Lsat_1_v5_gn_9_87901
- Lsat_1_v5_gn_9_88040
- Lsat_1_v5_gn_9_88221
- Lsat_1_v5_gn_9_88241
- Lsat_1_v5_gn_9_88301
